Methionine biosynthesis in Sorangium cellulosum So ce56

Genome GCF_000067165.1 (Myxococcota); 5 of 10 orthologous groups present.

- ThrA, Homoserine dehydrogenase (COG0460; EC 1.1.1.3): SCE_RS24865 (WP_231864236.1, 460 aa)
- MetC, Cystathionine gamma-synthase (COG0626; EC 2.5.1.48): SCE_RS31695 (WP_012238790.1, 396 aa), SCE_RS38920 (WP_012240206.1, 398 aa)
- MetH1, Methionine synthase I (cobalamin-dependent), methyltransferase domain (COG0646; EC 2.1.1.13): SCE_RS30160 (WP_044966146.1, 1255 aa), SCE_RS39595 (WP_012240341.1, 1281 aa), SCE_RS44240 (WP_044967247.1, 621 aa)
- MetH2, Methionine synthase I, cobalamin-binding domain (COG1410; EC 2.1.1.13): SCE_RS03050 (WP_012233214.1, 304 aa), SCE_RS30160 (WP_044966146.1, 1255 aa), SCE_RS39595 (WP_012240341.1, 1281 aa)
- MetK, S-adenosylmethionine synthetase (COG0192; EC 2.5.1.6): SCE_RS37455 (WP_012239920.1, 422 aa)
Not found in this genome: MetA (COG1897), MET2 (COG2021), MET17 (COG2873), MetE (COG0620), MetK2 (COG1812)
